A KEGG organism pathway
Organism: Aquirufa nivalisilvae (Prokaryotes > Bacteria > Bacteroidota > Aquirufa)
Projected from a reference pathway through KEGG orthologs, so not all of it need apply to this organism.

## Reaction sequence 1 (genes listed for only part of it)
1) GTP => 2,5-Diamino-6-(5-phospho-D-ribosylamino)pyrimidin-4(3H)-one. GTP + 4 H2O <=> Formate + 2,5-Diamino-6-(5-phospho-D-ribosylamino)pyrimidin-4(3H)-one + 2 Orthophosphate (R00425, EC 3.5.4.25). Catalysed by 3,4-dihydroxy 2-butanone 4-phosphate synthase / GTP cyclohydrolase II: HME7025_00881.
2) 2,5-Diamino-6-(5-phospho-D-ribosylamino)pyrimidin-4(3H)-one => 5-Amino-6-(5'-phosphoribosylamino)uracil. 2,5-Diamino-6-(5-phospho-D-ribosylamino)pyrimidin-4(3H)-one + H2O <=> 5-Amino-6-(5'-phosphoribosylamino)uracil + Ammonia (R03459, EC 3.5.4.26). Catalysed by diaminohydroxyphosphoribosylaminopyrimidine deaminase / 5-amino-6-(5-phosphoribosylamino)uracil reductase: ribD (HME7025_02391).
3) 5-Amino-6-(5'-phosphoribosylamino)uracil => 5-Amino-6-(5'-phospho-D-ribitylamino)uracil. 5-Amino-6-(5'-phospho-D-ribitylamino)uracil + NADP+ <=> 5-Amino-6-(5'-phosphoribosylamino)uracil + NADPH + H+ (R03458, EC 1.1.1.193). Catalysed by diaminohydroxyphosphoribosylaminopyrimidine deaminase / 5-amino-6-(5-phosphoribosylamino)uracil reductase: ribD.
4) 5-Amino-6-(5'-phospho-D-ribitylamino)uracil => 5-Amino-6-(1-D-ribitylamino)uracil. Reaction R07280. No gene is listed for this step.
5) New starting compound: D-Ribulose 5-phosphate => L-3,4-Dihydroxybutan-2-one 4-phosphate. D-Ribulose 5-phosphate <=> L-3,4-Dihydroxybutan-2-one 4-phosphate + Formate (R07281, EC 4.1.99.12). Catalysed by 3,4-dihydroxy 2-butanone 4-phosphate synthase / GTP cyclohydrolase II: HME7025_00881.
6) 5-Amino-6-(1-D-ribitylamino)uracil + L-3,4-Dihydroxybutan-2-one 4-phosphate => 6,7-Dimethyl-8-(D-ribityl)lumazine. 5-Amino-6-(1-D-ribitylamino)uracil + L-3,4-Dihydroxybutan-2-one 4-phosphate <=> 6,7-Dimethyl-8-(D-ribityl)lumazine + 2 H2O + Orthophosphate (R04457, EC 2.5.1.78). Catalysed by 6,7-dimethyl-8-ribityllumazine synthase: ribH (HME7025_02246).
7) 6,7-Dimethyl-8-(D-ribityl)lumazine => Riboflavin. 2 6,7-Dimethyl-8-(D-ribityl)lumazine <=> Riboflavin + 5-Amino-6-(1-D-ribitylamino)uracil (R00066, EC 2.5.1.9). Catalysed by riboflavin synthase: ribE (HME7025_02016).
8) Riboflavin => FMN. ATP + Riboflavin <=> ADP + FMN (R00549, EC 2.7.1.26). Catalysed by riboflavin kinase / FMN adenylyltransferase: ribF (HME7025_01414).
9) FMN => FAD. ATP + FMN <=> Diphosphate + FAD (R00161, EC 2.7.7.2). Catalysed by riboflavin kinase / FMN adenylyltransferase: ribF.

## Further reactions
* FMN => Riboflavin. FMN + H2O <=> Riboflavin + Orthophosphate (R00548, EC 3.1.3.2). Catalysed by tartrate-resistant acid phosphatase type 5: acp5 (HME7025_01166).

Name of this pathway: Riboflavin metabolism - Aquirufa nivalisilvae
KEGG pathway psez00740
Class: Metabolism > Metabolism of cofactors and vitamins
